L-kynurenine degradation in Drosophila virilis

Class: Amino-acid degradation. Proteins placed by automatic annotation (unreviewed entries).

Other members. Genes: Dvir\GJ23853 (Dvir_GJ23853, B4LYB3)
